blood disease bacterium A2-HR MARDI
===================================

Carbohydrate-active enzymes of this genome, by CAZy family (locus or protein name [GenBank protein]).
Taxonomy ID: 1944648
Lineage: cellular organisms; Bacteria; Pseudomonadati; Pseudomonadota; Betaproteobacteria; Burkholderiales; Burkholderiaceae; Ralstonia; Ralstonia solanacearum species complex; Ralstonia syzygii; Ralstonia syzygii subsp. celebesensis
Glycoside Hydrolases (GH) in 36 proteins; GlycosylTransferases (GT) in 28 proteins; Polysaccharide Lyases (PL) in 1 proteins; Carbohydrate Esterases (CE) in 5 proteins; Carbohydrate-Binding Modules (CBM) in 9 proteins

GH3
  B0B51_19965 [AQW32154.1]
GH5
  B0B51_10750 [AQW31539.1]
GH6+CBM2
  B0B51_18955 [AQW32784.1]
GH13
  B0B51_04220 [AQW29286.1]
GH15
  B0B51_00230 [AQW28611.1]
GH18
  B0B51_16690 [AQW31625.1]
GH23
  B0B51_03270 [AQW29129.1]
  B0B51_09880 [AQW31526.1]
  B0B51_20435 [AQW32240.1]
  B0B51_17425 [AQW31743.1]
  B0B51_13455 [AQW30859.1]
  B0B51_11505 [AQW30526.1]
GH23+CBM50
  B0B51_20970 [AQW32331.1]
GH28
  B0B51_09105 [AQW30126.1]
  B0B51_16970 [AQW31670.1]
GH31
  B0B51_19880 [AQW32141.1]
GH32
  B0B51_22235 [AQW32529.1]
GH37
  B0B51_16700 [AQW31627.1]
GH73
  B0B51_14105 [AQW30973.1]
GH88
  B0B51_19540 [AQW32084.1]
GH102
  B0B51_13120 [AQW30800.1]
GH103
  B0B51_20660 [AQW32279.1]
  B0B51_14905 [AQW31103.1]
GH104
  B0B51_01370 [AQW28798.1]
  B0B51_05610 [AQW29513.1]
  B0B51_02655 [AQW29027.1]
GH135
  B0B51_22945 [AQW32646.1]
GH166+CE21
  B0B51_09020 [AQW30112.1]
GH186
  B0B51_04095 [AQW29267.1]
  B0B51_12950 (MdoG) [AQW30770.1]
GH191
  B0B51_03795 [AQW29222.1]
GHnc
  B0B51_13005 [AQW30780.1]
  B0B51_17010 [AQW31678.1]
  B0B51_19665 [AQW32103.1]
GT2
  B0B51_11220 [AQW30475.1]
  B0B51_11015 [AQW30436.1]
  B0B51_16785 [AQW31639.1]
  B0B51_11025 [AQW30438.1]
  B0B51_03590 [AQW29186.1]
  B0B51_01230 [AQW28772.1]
  B0B51_11305 [AQW30488.1]
  B0B51_03585 [AQW29185.1]
  B0B51_03595 [AQW29187.1]
GT4
  B0B51_15675 [AQW31222.1]
  B0B51_16230 [AQW31316.1]
  B0B51_16250 [AQW31319.1]
GT5
  B0B51_04210 [AQW31443.1]
GT9
  B0B51_10995 [AQW30432.1]
  B0B51_06550 [AQW29683.1]
GT19
  B0B51_00740 [AQW28693.1]
GT20
  B0B51_05325 [AQW29473.1]
GT28
  B0B51_13305 [AQW30832.1]
GT30
  B0B51_10990 [AQW30431.1]
GT51
  B0B51_12555 [AQW30704.1]
GT83
  B0B51_14990 [AQW31115.1]
  B0B51_01215 [AQW28769.1]
GT104
  B0B51_19955 [AQW32153.1]
GT119
  B0B51_13300 [AQW30831.1]
  B0B51_10005 [AQW30275.1]
GT121
  B0B51_03600 [AQW29188.1]
  B0B51_06520 [AQW29677.1]
GT122
  B0B51_11020 [AQW30437.1]
PL3
  B0B51_13660 [AQW30898.1]
CE4
  B0B51_15560 [AQW31202.1]
CE4+GH153
  B0B51_16780 [AQW31638.1]
CE8
  B0B51_21955 [AQW32486.1]
CE11
  B0B51_13340 [AQW30839.1]
CBM32
  B0B51_16710 [AQW31629.1]
CBM48+GH13
  B0B51_04225 [AQW29287.1]
CBM50
  B0B51_19920 [AQW32149.1]
  B0B51_02125 [AQW28937.1]
  B0B51_03065 [AQW29093.1]
  B0B51_09975 [AQW30270.1]
CBM63
  B0B51_19025 [AQW31996.1]